L-lysine biosynthesis via DAP pathway in Pontibacter mucosus

Class: Amino-acid biosynthesis. Proteins placed by automatic annotation (unreviewed entries).

Sub-pathway: (S)-tetrahydrodipicolinate from L-aspartate
Step 1 of 4: aspartate kinase (EC 2.7.2.4). Genes: C8N40_104170 (A0A2T5YJF0), C8N40_102214 (A0A2T5YPK4)
  L-aspartate + ATP = 4-phospho-L-aspartate + ADP [RHEA:23776]
Step 1 of 4: aspartate kinase (EC 2.7.2.4); homoserine dehydrogenase (EC 1.1.1.3). Genes: C8N40_105204 (A0A2T5YHW2)
  L-aspartate + ATP = 4-phospho-L-aspartate + ADP [RHEA:23776]
  L-homoserine + NADP(+) = L-aspartate 4-semialdehyde + NADPH + H(+) [RHEA:15761]
  L-homoserine + NAD(+) = L-aspartate 4-semialdehyde + NADH + H(+) [RHEA:15757]
Step 2 of 4: aspartate-semialdehyde dehydrogenase (EC 1.2.1.11). Genes: asd (C8N40_108188, A0A2T5YEZ4)
  L-aspartate 4-semialdehyde + phosphate + NADP(+) = 4-phospho-L-aspartate + NADPH + H(+) [RHEA:24284]
Step 3 of 4: 4-hydroxy-tetrahydrodipicolinate synthase (EC 4.3.3.7). Genes: dapA (C8N40_10932, A0A2T5YDZ0)
  L-aspartate 4-semialdehyde + pyruvate = (2S,4S)-4-hydroxy-2,3,4,5-tetrahydrodipicolinate + H2O + H(+) [RHEA:34171]

Sub-pathway: DL-2,6-diaminopimelate from LL-2,6-diaminopimelate
Step 1 of 1: diaminopimelate epimerase (EC 5.1.1.7). Genes: dapF (C8N40_10842, A0A2T5YEK8)
  (2S,6S)-2,6-diaminopimelate = meso-2,6-diaminopimelate [RHEA:15393]

Sub-pathway: L-lysine from DL-2,6-diaminopimelate
Step 1 of 1: diaminopimelate decarboxylase (EC 4.1.1.20). Genes: lysA (C8N40_102213, A0A2T5YPK1)
  meso-2,6-diaminopimelate + H(+) = L-lysine + CO2 [RHEA:15101]
